# Valine, leucine and isoleucine biosynthesis - Gordonia pseudamarae
KEGG pathway gpd00290
Organism: Gordonia pseudamarae (Prokaryotes > Bacteria > Actinomycetota > Gordonia)
Projected from a reference pathway through KEGG orthologs, so not all of it need apply to this organism.
Class: Metabolism > Amino acid metabolism

[Valine/isoleucine biosynthesis, pyruvate => valine / 2-oxobutanoate => isoleucine (module M00019, complete in this genome)]
Step 1: Pyruvate => (S)-2-Acetolactate. (S)-2-Acetolactate + CO2 <=> 2 Pyruvate (R00226, EC 2.2.1.6). Catalysed by acetolactate synthase I/II/III large subunit: GII33_12700, GII33_14720; acetolactate synthase I/III small subunit: ilvN (GII33_14715).
Step 2: (S)-2-Acetolactate <=> 3-Hydroxy-3-methyl-2-oxobutanoic acid (R05071, EC 1.1.1.86). Catalysed by ketol-acid reductoisomerase: ilvC (GII33_14710).
Step 3: 3-Hydroxy-3-methyl-2-oxobutanoic acid <=> (R)-2,3-Dihydroxy-3-methylbutanoate. (R)-2,3-Dihydroxy-3-methylbutanoate + NADP+ <=> 3-Hydroxy-3-methyl-2-oxobutanoic acid + NADPH + H+ (R04440, EC 1.1.1.86). Catalysed by ketol-acid reductoisomerase: ilvC.
  Alternative to steps 2-3: (S)-2-Acetolactate => (R)-2,3-Dihydroxy-3-methylbutanoate. (R)-2,3-Dihydroxy-3-methylbutanoate + NADP+ <=> (S)-2-Acetolactate + NADPH + H+ (R04439, EC 1.1.1.86). Catalysed by ketol-acid reductoisomerase: ilvC.
Step 4: (R)-2,3-Dihydroxy-3-methylbutanoate => 3-Methyl-2-oxobutanoic acid. (R)-2,3-Dihydroxy-3-methylbutanoate <=> 3-Methyl-2-oxobutanoic acid + H2O (R04441, EC 4.2.1.9). Catalysed by dihydroxy-acid dehydratase: ilvD (GII33_14730).
Step 5: 3-Methyl-2-oxobutanoic acid => L-Valine. L-Valine + 2-Oxoglutarate <=> 3-Methyl-2-oxobutanoic acid + L-Glutamate (R01214, EC 2.6.1.42). Catalysed by branched-chain amino acid aminotransferase: GII33_13650.
Step 6: New starting compound: 2-Oxobutanoate => (S)-2-Aceto-2-hydroxybutanoate. Pyruvate + 2-Oxobutanoate <=> (S)-2-Aceto-2-hydroxybutanoate + CO2 (R08648, EC 2.2.1.6). Catalysed by acetolactate synthase I/II/III large subunit: GII33_12700, GII33_14720; acetolactate synthase I/III small subunit: ilvN.
Step 7: (S)-2-Aceto-2-hydroxybutanoate <=> (R)-3-Hydroxy-3-methyl-2-oxopentanoate (R05069, EC 1.1.1.86). Catalysed by ketol-acid reductoisomerase: ilvC.
Step 8: (R)-3-Hydroxy-3-methyl-2-oxopentanoate <=> (R)-2,3-Dihydroxy-3-methylpentanoate. (R)-2,3-Dihydroxy-3-methylpentanoate + NADP+ <=> (R)-3-Hydroxy-3-methyl-2-oxopentanoate + NADPH + H+ (R05068, EC 1.1.1.86). Catalysed by ketol-acid reductoisomerase: ilvC.
Step 9: (R)-2,3-Dihydroxy-3-methylpentanoate => (S)-3-Methyl-2-oxopentanoic acid. (R)-2,3-Dihydroxy-3-methylpentanoate <=> (S)-3-Methyl-2-oxopentanoic acid + H2O (R05070, EC 4.2.1.9). Catalysed by dihydroxy-acid dehydratase: ilvD.
Step 10: (S)-3-Methyl-2-oxopentanoic acid => L-Isoleucine. L-Isoleucine + 2-Oxoglutarate <=> (S)-3-Methyl-2-oxopentanoic acid + L-Glutamate (R02199, EC 2.6.1.42). Catalysed by branched-chain amino acid aminotransferase: GII33_13650.

[Leucine biosynthesis, 2-oxoisovalerate => 2-oxoisocaproate (module M00432, complete in this genome)]
Step 1: 3-Methyl-2-oxobutanoic acid + Acetyl-CoA => alpha-Isopropylmalate. alpha-Isopropylmalate + CoA <=> Acetyl-CoA + 3-Methyl-2-oxobutanoic acid + H2O (R01213, EC 2.3.3.13). Catalysed by 2-isopropylmalate synthase: leuA (GII33_20895).
Step 2: alpha-Isopropylmalate <=> (2R,3S)-3-Isopropylmalate. alpha-Isopropylmalate <=> 2-Isopropylmaleate + H2O (R03968, EC 4.2.1.33). Catalysed by 3-isopropylmalate/(R)-2-methylmalate dehydratase large subunit: leuC (GII33_14620); 3-isopropylmalate/(R)-2-methylmalate dehydratase small subunit: leuD (GII33_14615). Then: (2R,3S)-3-Isopropylmalate <=> 2-Isopropylmaleate + H2O (R04001, EC 4.2.1.33). Catalysed by 3-isopropylmalate/(R)-2-methylmalate dehydratase large subunit: leuC; 3-isopropylmalate/(R)-2-methylmalate dehydratase small subunit: leuD.
Step 3: (2R,3S)-3-Isopropylmalate => 4-Methyl-2-oxopentanoate. (2R,3S)-3-Isopropylmalate + NAD+ <=> (2S)-2-Isopropyl-3-oxosuccinate + NADH + H+ (R04426, EC 1.1.1.85). Catalysed by 3-isopropylmalate dehydrogenase: GII33_12895, GII33_14675. Then: 4-Methyl-2-oxopentanoate + CO2 <=> (2S)-2-Isopropyl-3-oxosuccinate (R01652). Non-enzymatic.

[Isoleucine biosynthesis, pyruvate => 2-oxobutanoate (module M00535, partly present)]
Step 1: Pyruvate => (R)-2-Methylmalate. Reaction R07399. No gene is listed for this step.
Step 2: (R)-2-Methylmalate => 2-Methylmaleate. (R)-2-Methylmalate <=> 2-Methylmaleate + H2O (R03896, EC 4.2.1.35). Catalysed by 3-isopropylmalate/(R)-2-methylmalate dehydratase large subunit: leuC; 3-isopropylmalate/(R)-2-methylmalate dehydratase small subunit: leuD.
Step 3: 2-Methylmaleate => D-erythro-3-Methylmalate. 2-Methylmaleate + H2O <=> D-erythro-3-Methylmalate (R03898, EC 4.2.1.35). Catalysed by 3-isopropylmalate/(R)-2-methylmalate dehydratase large subunit: leuC; 3-isopropylmalate/(R)-2-methylmalate dehydratase small subunit: leuD.
Step 4: D-erythro-3-Methylmalate => 2-Oxobutanoate. 2-Oxobutanoate + CO2 + NADH + H+ <=> D-erythro-3-Methylmalate + NAD+ (R00994, EC 1.1.1.85). Catalysed by 3-isopropylmalate dehydrogenase: GII33_12895, GII33_14675.

[Further reactions]
  L-Threonine => 2-Oxobutanoate. L-Threonine <=> 2-Oxobutanoate + Ammonia (R00996, EC 4.3.1.19). Catalysed by threonine dehydratase: ilvA (GII33_13270).
  3-Methyl-2-oxobutanoic acid <=> L-Valine. L-Valine + Pyruvate <=> 3-Methyl-2-oxobutanoic acid + L-Alanine (R01215, EC 2.6.1.66). Catalysed by alanine-synthesizing transaminase: GII33_02535, GII33_16035.
  L-Leucine <=> 4-Methyl-2-oxopentanoate. L-Leucine + 2-Oxoglutarate <=> 4-Methyl-2-oxopentanoate + L-Glutamate (R01090, EC 2.6.1.42). Catalysed by branched-chain amino acid aminotransferase: GII33_13650.

[Modules complete in this genome]
  Valine/isoleucine biosynthesis, pyruvate => valine / 2-oxobutanoate => isoleucine (M00019)
  Isoleucine biosynthesis, threonine => 2-oxobutanoate => isoleucine (M00570)
  Leucine biosynthesis, 2-oxoisovalerate => 2-oxoisocaproate (M00432)
